CMP-3-deoxy-D-manno-octulosonate biosynthesis in Methylotuvimicrobium alcaliphilum 20Z

Class: Nucleotide-sugar biosynthesis. Proteins placed by automatic annotation (unreviewed entries).

Sub-pathway: CMP-3-deoxy-D-manno-octulosonate from 3-deoxy-D-manno-octulosonate and CTP
Step 1 of 1: 3-deoxy-manno-octulosonate cytidylyltransferase (EC 2.7.7.38). Genes: kdsB (MEALZ_1558, G4SZA9)
  3-deoxy-alpha-D-manno-oct-2-ulosonate + CTP = CMP-3-deoxy-beta-D-manno-octulosonate + diphosphate [RHEA:23448]
